Organism: Rattus norvegicus (translated from human by orthology)
Evidence: text mining, prediction, high-throughput screens or automatic expansion of pathway diagrams; not curated as such by hand

Text-mined or predicted regulation:
Cdk1 (Cyclin-dependent kinase 1) acts on [this gene product] [NetworKIN; PMID 17570479]
Cdk2 acts on [this gene product] [NetworKIN; PMID 17570479]
Transcription factors without a cited paper, each regulates transcription of [this gene product]: A0A0G2JXN7, A0A8I5ZY95, A0A8I6ADX8, A0A8I6AKC1, A6HIJ2, A6IUK8, A6K7B1, Ascl1, Atf7, Batf, Crem, Ebf1, Fli1, Lyl1, Maf, Mafg, Meis2, Myod1, Nfkb1, Nfkb2, Nr4a1, Pax5, Pax8, Pknox1, Q6MG87, Rela, Relb, Runx3, Spi1, Stat5b, Terf1, Terf2, Tp63, Zeb2 [ReMap, DoRothEA confidence D]; A0A8I5ZMQ8, A6KC47, E2f4, Egr1, Ets1, Fos, Foxa1, Gata3, Hnf4a, Tal1, Tfap2c, Tp53, Zfp263 [PAZAR, DoRothEA confidence D]; Mitf, Runx1 [PAZAR, ReMap, DoRothEA confidence B]; Tcf3 [ARACNe-GTEx, ReMap, DoRothEA confidence C]

Target: A6INR5
Identifier: A6INR5